Pathway: Oxidative phosphorylation - Xenorhabdus taiwanensis
KEGG pathway xta00190
Organism: Xenorhabdus taiwanensis (Prokaryotes > Bacteria > Enterobacteria > Xenorhabdus)
Derived from the reference map by orthology, which does not show that the pathway is active here.
Only part of this genome's gene assignments is listed here.
Class: Metabolism > Energy metabolism

[Reactions]
- Succinate + Quinone => Fumarate + Hydroquinone. Quinone + Succinate <=> Hydroquinone + Fumarate (R02164, EC 1.3.5.1). Catalysed by succinate dehydrogenase flavoprotein subunit: sdhA (TCT1_11530); succinate dehydrogenase flavoprotein subunit: frdA (TCT1_03060); succinate dehydrogenase subunit D: frdD (TCT1_03030).
- Ubiquinone + NADH + H+ => Ubiquinol + NAD+. Ubiquinone + NADH + H+ + 4 H+ <=> Ubiquinol + NAD+ + 4 H+ (R11945, EC 7.1.1.2). Catalysed by NADH-quinone oxidoreductase subunit B: nuoB (TCT1_24950); NADH-quinone oxidoreductase subunit E: nuoE (TCT1_24970); NADH-quinone oxidoreductase subunit F: nuoF (TCT1_24980); NADH-quinone oxidoreductase subunit H: nuoH (TCT1_25000); NADH-quinone oxidoreductase subunit I: nuoI (TCT1_25010); NADH-quinone oxidoreductase subunit J: nuoJ (TCT1_25020); NADH-quinone oxidoreductase subunit K: nuoK (TCT1_25030); NADH-quinone oxidoreductase subunit L: nuoL (TCT1_25040); NADH-quinone oxidoreductase subunit M: nuoM (TCT1_25050); NADH-quinone oxidoreductase subunit N: nuoN (TCT1_25060).

[Other genes on the map]
- ppk1 (TCT1_21300): polyphosphate kinase [K00937; EC 2.7.4.1]
- atpE (TCT1_00190): F-type H+-transporting ATPase subunit c [K02110]
- atpA (TCT1_00160): F-type H+/Na+-transporting ATPase subunit alpha [K02111; EC 7.1.2.2, 7.2.2.1]
- atpD (TCT1_00140): F-type H+/Na+-transporting ATPase subunit beta [K02112; EC 7.1.2.2, 7.2.2.1]
- atpH (TCT1_00170): F-type H+-transporting ATPase subunit delta [K02113]
- atpG (TCT1_00150): F-type H+-transporting ATPase subunit gamma [K02115]
- cyoE (TCT1_06850): heme o synthase [K02257; EC 2.5.1.141]
- cyoB (TCT1_06880): cytochrome o ubiquinol oxidase subunit I [K02298; EC 7.1.1.3]

[Modules complete in this genome]
- NADH:quinone oxidoreductase, prokaryotes (M00144)
- Succinate dehydrogenase, prokaryotes (M00149)
- F-type ATPase, prokaryotes and chloroplasts (M00157)
